# Protein biosynthesis > ribosome biogenesis > small ribosomal subunit (SSU) > SSU processome

Organism: Oryza sativa Kitaake
Source: MapMan bin assignment (PLAZA 5.0)

Protein biosynthesis > ribosome biogenesis > small ribosomal subunit (SSU) > SSU processome > pre-40S ribosomal subunit nuclear assembly (25):
- OsKitaake08g035900
- OsKitaake04g215400
- OsKitaake07g220400
- OsKitaake05g229300
- OsKitaake04g244400
- OsKitaake07g078300
- OsKitaake09g067000
- OsKitaake03g262100
- OsKitaake03g041500
- OsKitaake02g319100
- OsKitaake11g022000
- OsKitaake01g098000
- OsKitaake07g241200
- OsKitaake03g173400
- OsKitaake01g059700
- OsKitaake06g231100
- OsKitaake01g371900
- OsKitaake03g329000
- OsKitaake04g239400
- OsKitaake04g296400
- OsKitaake02g003500
- OsKitaake03g248200
- OsKitaake12g048900
- OsKitaake12g026100
- OsKitaake07g066200

Protein biosynthesis > ribosome biogenesis > small ribosomal subunit (SSU) > SSU processome > pre-40S ribosomal subunit nuclear export (5):
- OsKitaake01g353700
- OsKitaake01g428300
- OsKitaake03g013500
- OsKitaake03g193500
- OsKitaake07g241900

Identifier: 17.1.3.2
Parent bin: Protein biosynthesis > ribosome biogenesis > small ribosomal subunit (SSU)
Child terms with annotated genes: Protein biosynthesis > ribosome biogenesis > small ribosomal subunit (SSU) > SSU processome > pre-40S ribosomal subunit nuclear assembly (25); Protein biosynthesis > ribosome biogenesis > small ribosomal subunit (SSU) > SSU processome > pre-40S ribosomal subunit nuclear export (5)
